EMBL GEMs Neomicrococcus aestuarii B18: Amino acids and related molecules
Organism: Neomicrococcus aestuarii B18
7 reactions and 5 genes.
The model file names no subsystems; reactions are grouped by the subsystem or pathway that their identifiers have in BiGG, VMH, KEGG or MetaCyc, so a group may be only a fragment of its pathway.

reaction | equation | compartment | EC | gene rule | PMID
Acetylornithine deacetylase | N2-Acetyl-L-ornithine + H2O => Acetate + L Ornithine | cytosol | 3.5.1.14, 3.5.1.16 | WP_071893626.1 | -
Ornithine carbamoyltransferase | Carbamoyl phosphate + L Ornithine <=> L-Citrulline + H+ + Phosphate | cytosol | 2.1.3.3 | - | -
Imidazolonepropionase | H2O + 4-Imidazolone-5-propanoate => N-Formimidoyl-L-glutamate | cytosol | 3.5.2, 3.5.2.7 | WP_071893892.1 | -
Phosphoribosyl AMP cyclohydrolase | H+ + H2O + 1-(5-Phosphoribosyl)-AMP => 1-(5-Phosphoribosyl)-5-[(5-phosphoribosylamino)methylideneamino]imidazole-4-carboxamide | cytosol | 3.5.4.19 | WP_071895085.1 | -
Tryptophanase  L cysteine | L-Cysteine + H2O => H+ + Hydrogen sulfide + Ammonium + Pyruvate | cytosol | 4.4.1.1, 4.4.1.28, 4.4.1.8 | WP_071894149.1 | -
L methionine S oxide reductase  trdrd | Reduced thioredoxin + L Methionine S oxide => H2O + L-Methionine + Oxidized thioredoxin | cytosol | 1.8.4.13, 1.8.4.14 | WP_071893457.1 | -
L methionine S oxide reductase  H2O2 | Hydrogen peroxide + L-Methionine => H2O + L Methionine S oxide | cytosol | - | WP_071893457.1 | -

Genes: WP_071893626.1, WP_071893892.1, WP_071893457.1, WP_071895085.1, WP_071894149.1